Sphingolipid metabolism in Diacronema lutheri

Class: Lipid metabolism. Proteins placed by automatic annotation (unreviewed entries).

Other members. Genes: KFE25_008509 (A0A8J5XL28)
